Organism: Cardamine hirsuta
Source: MapMan bin assignment (PLAZA 5.0)

Genes assigned to this bin (6):
CARHR057480, CARHR210860, CARHR215740, CARHR228230, CARHR245390, CARHR245400

MapMan bin: RNA processing > pre-mRNA splicing > spliceosome-associated non-snRNP factor activities > splicing factor (SLU7)
Identifier: 16.2.6.9
Parent bin: RNA processing > pre-mRNA splicing > spliceosome-associated non-snRNP factor activities
